L-rhamnose degradation in Parasphaerochaeta coccoides DSM 17374

Class: Carbohydrate degradation. Proteins placed by automatic annotation (unreviewed entries).

Sub-pathway: glycerone phosphate from L-rhamnose
Step 1 of 3: L-rhamnose isomerase (EC 5.3.1.14). Genes: rhaA (Spico_1661, F4GKH6)
  L-rhamnopyranose = L-rhamnulose [RHEA:23160]
